Organism: Microbispora catharanthi. Proteins placed by automatic annotation (unreviewed entries).

Other members. Genes: FH610_015035 (A0A5N6BVC3)

Pathway: phytoene biosynthesis (carotenoid biosynthesis) in Microbispora catharanthi.
